L-tryptophan biosynthesis in Bacillus aquiflavi

Class: Amino-acid biosynthesis. Proteins placed by automatic annotation (unreviewed entries).

Sub-pathway: L-tryptophan from chorismate
Step 1 of 5: anthranilate synthase (EC 4.1.3.27). Genes: trpE (G4D64_13150, A0A6B3W3D4)
  chorismate + L-glutamine = anthranilate + pyruvate + L-glutamate + H(+) [RHEA:21732]
Step 2 of 5: anthranilate phosphoribosyltransferase (EC 2.4.2.18). Genes: trpD (G4D64_13155, A0A6B3W1S1)
  N-(5-phospho-beta-D-ribosyl)anthranilate + diphosphate = 5-phospho-alpha-D-ribose 1-diphosphate + anthranilate [RHEA:11768]
Step 3 of 5: phosphoribosylanthranilate isomerase (EC 5.3.1.24). Genes: trpF (G4D64_13165, A0A6B3VWI8)
  N-(5-phospho-beta-D-ribosyl)anthranilate = 1-(2-carboxyphenylamino)-1-deoxy-D-ribulose 5-phosphate [RHEA:21540]
Step 4 of 5: indole-3-glycerol-phosphate synthase (EC 4.1.1.48). Genes: trpC (G4D64_13160, A0A6B3VYU8)
  1-(2-carboxyphenylamino)-1-deoxy-D-ribulose 5-phosphate + H(+) = (1S,2R)-1-C-(indol-3-yl)glycerol 3-phosphate + CO2 + H2O [RHEA:23476]
Step 5 of 5: tryptophan synthase (EC 4.2.1.20). Genes: trpB (G4D64_13170, A0A6B3VW11), trpA (G4D64_13175, A0A6B3W3J5)
  (1S,2R)-1-C-(indol-3-yl)glycerol 3-phosphate + L-serine = D-glyceraldehyde 3-phosphate + L-tryptophan + H2O [RHEA:10532]
